Organism: Truepera radiovictrix DSM 17093. Proteins placed by automatic annotation (unreviewed entries).

Member: apolipoprotein N-acyltransferase (EC 2.3.1.269). Genes: lnt (Trad_0240, D7CY20)
  N-terminal S-1,2-diacyl-sn-glyceryl-L-cysteinyl-[lipoprotein] + a glycerophospholipid = N-acyl-S-1,2-diacyl-sn-glyceryl-L-cysteinyl-[lipoprotein] + a 2-acyl-sn-glycero-3-phospholipid + H(+) [RHEA:48228]

Pathway: lipoprotein biosynthesis (N-acyl transfer) (protein modification) in Truepera radiovictrix DSM 17093.
